Organism: Camelimonas lactis. Proteins placed by automatic annotation (unreviewed entries).

Member: lipid IVA 3-deoxy-D-manno-octulosonic acid transferase (EC 2.4.99.12). Genes: EV666_101373 (A0A4R2GXY5)
  lipid IVA (E. coli) + CMP-3-deoxy-beta-D-manno-octulosonate = alpha-Kdo-(2->6)-lipid IVA (E. coli) + CMP + H(+) [RHEA:28066]

Pathway: LPS core biosynthesis (bacterial outer membrane biogenesis) in Camelimonas lactis.
